Lipid metabolism > lipid degradation > phospholipase activities > phospholipase D activities
Utricularia gibba, MapMan bin assignment (PLAZA 5.0)

Identifier: 5.7.2.4
Parent bin: Lipid metabolism > lipid degradation > phospholipase activities
Child terms with annotated genes: Lipid metabolism > lipid degradation > phospholipase activities > phospholipase D activities > phospholipase D (PLD-alpha) (3); Lipid metabolism > lipid degradation > phospholipase activities > phospholipase D activities > phospholipase D (PLD-zeta) (2)

Lipid metabolism > lipid degradation > phospholipase activities > phospholipase D activities > phospholipase D (PLD-alpha) (3):
- unitig_52.g17455
- unitig_37.g12932
- unitig_62.g23599

Lipid metabolism > lipid degradation > phospholipase activities > phospholipase D activities > phospholipase D (PLD-zeta) (2):
- unitig_0.g2321
- unitig_88.g27792
